Organism: Flavobacterium saccharophilum. Proteins placed by automatic annotation (unreviewed entries).

Sub-pathway: L-histidine from 5-phospho-alpha-D-ribose 1-diphosphate
Step 1 of 9: ATP phosphoribosyltransferase (EC 2.4.2.17). Genes: hisG (SAMN05444366_1298, A0A1M7CVH9)
  1-(5-phospho-beta-D-ribosyl)-ATP + diphosphate = 5-phospho-alpha-D-ribose 1-diphosphate + ATP [RHEA:18473]
Step 3 of 9: phosphoribosyl-AMP cyclohydrolase (EC 3.5.4.19); phosphoribosyl-ATP diphosphatase (EC 3.6.1.31). Genes: hisI (SAMN05444366_1291, A0A1M7CUY7)
  1-(5-phospho-beta-D-ribosyl)-5'-AMP + H2O = 1-(5-phospho-beta-D-ribosyl)-5-[(5-phospho-beta-D-ribosylamino)methylideneamino]imidazole-4-carboxamide [RHEA:20049]
  1-(5-phospho-beta-D-ribosyl)-ATP + H2O = 1-(5-phospho-beta-D-ribosyl)-5'-AMP + diphosphate + H(+) [RHEA:22828]
Step 4 of 9: 1-(5-phosphoribosyl)-5-[(5-phosphoribosylamino)methylideneamino]imidazole-4-carboxamide isomerase (EC 5.3.1.16). Genes: hisA (SAMN05444366_1293, A0A1M7CUY2)
  1-(5-phospho-beta-D-ribosyl)-5-[(5-phospho-beta-D-ribosylamino)methylideneamino]imidazole-4-carboxamide = 5-[(5-phospho-1-deoxy-D-ribulos-1-ylimino)methylamino]-1-(5-phospho-beta-D-ribosyl)imidazole-4-carboxamide [RHEA:15469]
Step 5 of 9: imidazole glycerol-phosphate synthase (EC 4.3.2.10). Genes: hisF (SAMN05444366_1292, A0A1M7CUV6)
  5-[(5-phospho-1-deoxy-D-ribulos-1-ylimino)methylamino]-1-(5-phospho-beta-D-ribosyl)imidazole-4-carboxamide + L-glutamine = D-erythro-1-(imidazol-4-yl)glycerol 3-phosphate + 5-amino-1-(5-phospho-beta-D-ribosyl)imidazole-4-carboxamide + L-glutamate + H(+) [RHEA:24793]
Step 5 of 9: imidazole glycerol-phosphate synthase (EC 4.3.2.10); glutaminase (EC 3.5.1.2). Genes: hisH (SAMN05444366_1294, A0A1M7CV26)
  5-[(5-phospho-1-deoxy-D-ribulos-1-ylimino)methylamino]-1-(5-phospho-beta-D-ribosyl)imidazole-4-carboxamide + L-glutamine = D-erythro-1-(imidazol-4-yl)glycerol 3-phosphate + 5-amino-1-(5-phospho-beta-D-ribosyl)imidazole-4-carboxamide + L-glutamate + H(+) [RHEA:24793]
  L-glutamine + H2O = L-glutamate + NH4(+) [RHEA:15889]
Step 6 of 9: imidazoleglycerol-phosphate dehydratase (EC 4.2.1.19); histidinol-phosphatase (EC 3.1.3.15). Genes: hisB (SAMN05444366_1295, A0A1M7CV58)
  D-erythro-1-(imidazol-4-yl)glycerol 3-phosphate = 3-(imidazol-4-yl)-2-oxopropyl phosphate + H2O [RHEA:11040]
  L-histidinol phosphate + H2O = L-histidinol + phosphate [RHEA:14465]
Step 7 of 9: histidinol-phosphate transaminase (EC 2.6.1.9). Genes: hisC (SAMN05444366_1296, A0A1M7CV04)
  L-histidinol phosphate + 2-oxoglutarate = 3-(imidazol-4-yl)-2-oxopropyl phosphate + L-glutamate [RHEA:23744]
Step 9 of 9: histidinol dehydrogenase (EC 1.1.1.23). Genes: hisD (SAMN05444366_1297, A0A1M7CVE8)
  L-histidinol + 2 NAD(+) + H2O = L-histidine + 2 NADH + 3 H(+) [RHEA:20641]

Pathway: L-histidine biosynthesis (amino-acid biosynthesis) in Flavobacterium saccharophilum.
